Phosphatidylinositol phosphate biosynthesis in Streptomyces hainanensis

Class: Phospholipid metabolism. Proteins placed by automatic annotation (unreviewed entries).

Member. Genes: E1283_14715 (A0A4R4TBW0)
  1,2-di-(9Z-octadecenoyl)-sn-glycero-3-cytidine-5'-diphosphate + 1D-myo-inositol 3-phosphate = 1,2-di-(9Z-octadecenoyl)-sn-glycero-3-phospho-(1D-myo-inositol-3-phosphate) + CMP + H(+) [RHEA:61216]
  a CDP-1,2-diacyl-sn-glycerol + 1D-myo-inositol 3-phosphate = a 1,2-diacyl-sn-glycero-3-phospho-(1D-myo-inositol-3-phosphate) + CMP + H(+) [RHEA:60504]
